A KEGG organism pathway
Organism: Staphylococcus ratti (Prokaryotes > Bacteria > Bacilli > Staphylococcus)
Projected from a reference pathway through KEGG orthologs, so not all of it need apply to this organism.

Reaction sequence 1 (genes listed for only part of it):
1) Pyruvate => (R)-2-Methylmalate. Reaction R07399. No gene is listed for this step.
2) (R)-2-Methylmalate <=> 2-Methylmaleate. (R)-2-Methylmalate <=> 2-Methylmaleate + H2O (R03896, EC 4.2.1.35). Catalysed by 3-isopropylmalate/(R)-2-methylmalate dehydratase large subunit: leuC (LN051_03500); 3-isopropylmalate/(R)-2-methylmalate dehydratase small subunit: leuD (LN051_03495).
3) 2-Methylmaleate <=> D-erythro-3-Methylmalate. 2-Methylmaleate + H2O <=> D-erythro-3-Methylmalate (R03898, EC 4.2.1.35). Catalysed by 3-isopropylmalate/(R)-2-methylmalate dehydratase large subunit: leuC; 3-isopropylmalate/(R)-2-methylmalate dehydratase small subunit: leuD.
4) D-erythro-3-Methylmalate <=> 2-Oxobutanoate. 2-Oxobutanoate + CO2 + NADH + H+ <=> D-erythro-3-Methylmalate + NAD+ (R00994, EC 1.1.1.85). Catalysed by 3-isopropylmalate dehydrogenase: leuB (LN051_03505).

Further reactions:
- Pyruvate => (S)-2-Acetolactate. (S)-2-Acetolactate + CO2 <=> 2 Pyruvate (R00226, EC 2.2.1.6). Catalysed by acetolactate synthase I/II/III large subunit: ilvB (LN051_03525); acetolactate synthase I/III small subunit: ilvN (LN051_03520).
- Itaconate <=> Itaconyl-CoA. ATP + Itaconate + CoA <=> ADP + Orthophosphate + Itaconyl-CoA (R02404, EC 6.2.1.5). Catalysed by succinyl-CoA synthetase alpha subunit: sucD (LN051_07025); succinyl-CoA synthetase beta subunit: sucC (LN051_07030).

Name of this pathway: C5-Branched dibasic acid metabolism - Staphylococcus ratti
KEGG pathway srai00660
Class: Metabolism > Carbohydrate metabolism
